# DNA replication - Rana temporaria (common frog)
KEGG pathway rtem03030
Organism: Rana temporaria (common frog) (Eukaryotes > Animals > Amphibians > Anura)
Projected from a reference pathway through KEGG orthologs, so not all of it need apply to this organism.
Class: Genetic Information Processing > Replication and repair

Genes
* MCM5 (120943485): DNA replication licensing factor MCM5 [K02209; EC 5.6.2.3]
* MCM7 (120933512): DNA replication licensing factor MCM7 [K02210; EC 5.6.2.3]
* MCM4 (120940972): DNA replication licensing factor MCM4 [K02212; EC 5.6.2.3]
* POLA1 (120927493): DNA polymerase alpha catalytic subunit isoform X1 [K02320; EC 2.7.7.7]
* POLA2 (120917381): DNA polymerase alpha subunit B [K02321]
* POLE (120939770): DNA polymerase epsilon catalytic subunit A [K02324; EC 2.7.7.7]
* POLE2 (120921170): DNA polymerase epsilon subunit 2 [K02325; EC 2.7.7.7]
* POLE3 (120913950): DNA polymerase epsilon subunit 3 [K02326; EC 2.7.7.7]
* POLD1 (120916533): DNA polymerase delta catalytic subunit [K02327; EC 2.7.7.7]
* POLD2 (120933064): DNA polymerase delta subunit 2 [K02328]
* MCM2 (120945109): DNA replication licensing factor MCM2 [K02540; EC 5.6.2.3]
* MCM3 (120936185): DNA replication licensing factor MCM3 [K02541; EC 5.6.2.3]
* 120940957: maternal DNA replication licensing factor mcm3 [K02541; EC 5.6.2.3]
* 120940454: maternal DNA replication licensing factor mcm6 [K02542; EC 5.6.2.3]
* MCM6 (120944144): DNA replication licensing factor MCM6 [K02542; EC 5.6.2.3]
* PRIM1 (120929499): DNA primase small subunit [K02684; EC 2.7.7.102]
* PRIM2 (120937002): DNA primase large subunit [K02685]
* SSBP1 (120932885): single-strand DNA-binding protein [K03111]
* RNASEH1 (120936377): ribonuclease H1 isoform X1 [K03469; EC 3.1.26.4]
* 120936380: ribonuclease H1-like isoform X1 [K03469; EC 3.1.26.4]
* POLD3 (120928790): DNA polymerase delta subunit 3 isoform X1 [K03504]
* POLD4 (120927810): DNA polymerase delta subunit 4 [K03505]
* POLE4 (120911142): DNA polymerase epsilon subunit 4 isoform X1 [K03506; EC 2.7.7.7]
* FEN1 (120917261): flap endonuclease 1 [K04799; EC 3.1.-.-]
* 120941599: flap endonuclease-1 [K04799; EC 3.1.-.-]
* PCNA (120932990): proliferating cell nuclear antigen [K04802]
* RPA1 (120927593): replication factor A1 [K07466]
* RPA2 (120927396): replication factor A2 [K10739]
* RPA3 (120939873): replication factor A3 [K10740]
* DNA2 (120947142): DNA replication ATP-dependent helicase/nuclease DNA2 [K10742; EC 5.6.2.3, 3.1.-.-]
* RNASEH2A (120933360): ribonuclease H2 subunit A [K10743; EC 3.1.26.4]
* RNASEH2B (120929102): ribonuclease H2 subunit B [K10744]
* RNASEH2C (120917530): ribonuclease H2 subunit C [K10745]
* LIG1 (120915232): DNA ligase 1 isoform X1 [K10747; EC 6.5.1.1, 6.5.1.6, 6.5.1.7]
* RFC1 (120924269): replication factor C subunit 1 [K10754]
* RFC2 (120926598): replication factor C subunit 2 [K10755]
* RFC4 (120936800): replication factor C subunit 4 [K10755]
* RFC3 (120929163): replication factor C subunit 3 [K10756]
* RFC5 (120932952): replication factor C subunit 5 [K10756]
